Organism: Populus trichocarpa
Source: PlantGSEA

Genes (3):
Potri.006G048400, Potri.007G027600, Potri.016G057100

Gene list: KEGG_TRANSCRIPTION_INITIATION_FACTOR_TFIIB
transcription initiation factor TFIIB
